A KEGG organism pathway
Organism: Shewanella cyperi (Prokaryotes > Bacteria > other Gammaproteobacteria > Shewanella)
Genes are placed on KEGG's reference pathway by orthology. The organism may not use every step.
Only part of this genome's gene assignments is listed here.

Reaction sequence 1 (genes listed for only part of it)
Step 1: L-Leucine <=> 4-Methyl-2-oxopentanoate. Reaction R01090.
Step 2: 4-Methyl-2-oxopentanoate + Enzyme N6-(lipoyl)lysine => [Dihydrolipoyllysine-residue (2-methylpropanoyl)transferase] S-(3-methylbutanoyl)dihydrolipoyllysine. Reaction R07601 then R07602.
Step 3: [Dihydrolipoyllysine-residue (2-methylpropanoyl)transferase] S-(3-methylbutanoyl)dihydrolipoyllysine => 3-Methylbutanoyl-CoA + Enzyme N6-(dihydrolipoyl)lysine. 3-Methylbutanoyl-CoA + Enzyme N6-(dihydrolipoyl)lysine <=> CoA + [Dihydrolipoyllysine-residue (2-methylpropanoyl)transferase] S-(3-methylbutanoyl)dihydrolipoyllysine (R04097, EC 2.3.1.168). Catalysed by 2-oxoisovalerate dehydrogenase E2 component (dihydrolipoyl transacylase): JYB88_09105.
Step 4: Enzyme N6-(dihydrolipoyl)lysine => Enzyme N6-(lipoyl)lysine. Enzyme N6-(dihydrolipoyl)lysine + NAD+ <=> Enzyme N6-(lipoyl)lysine + NADH + H+ (R07618, EC 1.8.1.4). Catalysed by dihydrolipoyl dehydrogenase: lpdA (JYB88_16355).
Step 5: From the product of step 3: 3-Methylbutanoyl-CoA => 3-Methylcrotonyl-CoA. Reaction R04095.
Step 6: 3-Methylcrotonyl-CoA => 3-Methylglutaconyl-CoA. ATP + 3-Methylcrotonyl-CoA + HCO3- <=> ADP + Orthophosphate + 3-Methylglutaconyl-CoA (R04138, EC 6.4.1.4). Catalysed by 3-methylcrotonyl-CoA carboxylase beta subunit: JYB88_05645.
Step 7: 3-Methylglutaconyl-CoA <=> (S)-3-Hydroxy-3-methylglutaryl-CoA. (S)-3-Hydroxy-3-methylglutaryl-CoA <=> 3-Methylglutaconyl-CoA + H2O (R02085, EC 4.2.1.18). Catalysed by methylglutaconyl-CoA hydratase: JYB88_05640.
Step 8: (S)-3-Hydroxy-3-methylglutaryl-CoA => Acetoacetate. (S)-3-Hydroxy-3-methylglutaryl-CoA <=> Acetyl-CoA + Acetoacetate (R01360, EC 4.1.3.4). Catalysed by hydroxymethylglutaryl-CoA lyase: JYB88_05630.

Further reactions
  [Dihydrolipoyllysine-residue (2-methylpropanoyl)transferase] S-(2-methylbutanoyl)dihydrolipoyllysine => (S)-2-Methylbutanoyl-CoA + Enzyme N6-(dihydrolipoyl)lysine. (S)-2-Methylbutanoyl-CoA + Enzyme N6-(dihydrolipoyl)lysine <=> CoA + [Dihydrolipoyllysine-residue (2-methylpropanoyl)transferase] S-(2-methylbutanoyl)dihydrolipoyllysine (R03174, EC 2.3.1.168). Catalysed by 2-oxoisovalerate dehydrogenase E2 component (dihydrolipoyl transacylase): JYB88_09105.
  2-Methylbut-2-enoyl-CoA => (2S,3S)-3-Hydroxy-2-methylbutanoyl-CoA. (2S,3S)-3-Hydroxy-2-methylbutanoyl-CoA <=> 2-Methylbut-2-enoyl-CoA + H2O (R04204, EC 4.2.1.17). Catalysed by 3-hydroxyacyl-CoA dehydrogenase / enoyl-CoA hydratase / 3-hydroxybutyryl-CoA epimerase: fadJ (JYB88_11205); 3-hydroxyacyl-CoA dehydrogenase / enoyl-CoA hydratase / 3-hydroxybutyryl-CoA epimerase / enoyl-CoA isomerase: fadB (JYB88_00085).
  (2S,3S)-3-Hydroxy-2-methylbutanoyl-CoA <=> 2-Methylacetoacetyl-CoA. (2S,3S)-3-Hydroxy-2-methylbutanoyl-CoA + NAD+ <=> 2-Methylacetoacetyl-CoA + NADH + H+ (R04203, EC 1.1.1.35). Catalysed by 3-hydroxyacyl-CoA dehydrogenase / enoyl-CoA hydratase / 3-hydroxybutyryl-CoA epimerase: fadJ; 3-hydroxyacyl-CoA dehydrogenase / enoyl-CoA hydratase / 3-hydroxybutyryl-CoA epimerase / enoyl-CoA isomerase: fadB.
  2-Methylacetoacetyl-CoA => Propanoyl-CoA + Acetyl-CoA. Propanoyl-CoA + Acetyl-CoA <=> CoA + 2-Methylacetoacetyl-CoA (R00927, EC 2.3.1.16). Catalysed by acetyl-CoA acyltransferase: fadA (JYB88_00080), fadI (JYB88_11210).
  Acetyl-CoA <=> Acetoacetyl-CoA. 2 Acetyl-CoA <=> CoA + Acetoacetyl-CoA (R00238, EC 2.3.1.16, 2.3.1.9). Catalysed by acetyl-CoA C-acetyltransferase: JYB88_05705; acetyl-CoA acyltransferase: fadA, fadI.
  [Dihydrolipoyllysine-residue (2-methylpropanoyl)transferase] S-(2-methylpropanoyl)dihydrolipoyllysine => 2-Methylpropanoyl-CoA + Enzyme N6-(dihydrolipoyl)lysine. 2-Methylpropanoyl-CoA + Enzyme N6-(dihydrolipoyl)lysine <=> CoA + [Dihydrolipoyllysine-residue (2-methylpropanoyl)transferase] S-(2-methylpropanoyl)dihydrolipoyllysine (R02662, EC 2.3.1.168). Catalysed by 2-oxoisovalerate dehydrogenase E2 component (dihydrolipoyl transacylase): JYB88_09105.
  2-Methylprop-2-enoyl-CoA => (S)-3-Hydroxyisobutyryl-CoA. 2-Methylprop-2-enoyl-CoA + H2O <=> (S)-3-Hydroxyisobutyryl-CoA (R04224, EC 4.2.1.17). Catalysed by 3-hydroxyacyl-CoA dehydrogenase / enoyl-CoA hydratase / 3-hydroxybutyryl-CoA epimerase: fadJ; 3-hydroxyacyl-CoA dehydrogenase / enoyl-CoA hydratase / 3-hydroxybutyryl-CoA epimerase / enoyl-CoA isomerase: fadB.
  (S)-3-Hydroxyisobutyrate <=> (S)-Methylmalonate semialdehyde. (S)-3-Hydroxyisobutyrate + NAD+ <=> (S)-Methylmalonate semialdehyde + NADH + H+ (R05066, EC 1.1.1.31). Catalysed by 3-hydroxyisobutyrate dehydrogenase: mmsB (JYB88_05730).
  3-Methylcrotonyl-CoA <=> 3-Hydroxyisovaleryl-CoA. 3-Hydroxyisovaleryl-CoA <=> 3-Methylcrotonyl-CoA + H2O (R04137, EC 4.2.1.17). Catalysed by 3-hydroxyacyl-CoA dehydrogenase / enoyl-CoA hydratase / 3-hydroxybutyryl-CoA epimerase: fadJ; 3-hydroxyacyl-CoA dehydrogenase / enoyl-CoA hydratase / 3-hydroxybutyryl-CoA epimerase / enoyl-CoA isomerase: fadB.
  L-3-Aminoisobutanoate <=> (S)-Methylmalonate semialdehyde. L-3-Aminoisobutanoate + 2-Oxoglutarate <=> (S)-Methylmalonate semialdehyde + L-Glutamate (R04188, EC 2.6.1.22). Catalysed by 4-aminobutyrate aminotransferase / (S)-3-amino-2-methylpropionate transaminase / 5-aminovalerate transaminase: gabT (JYB88_03420).

Name of this pathway: Valine, leucine and isoleucine degradation - Shewanella cyperi
KEGG pathway scyp00280
Class: Metabolism > Amino acid metabolism

Modules complete in this genome
  Leucine degradation, leucine => acetoacetate + acetyl-CoA (M00036)
